Pathway: Pentose phosphate pathway - Mycobacterium orygis
KEGG pathway mory00030
Organism: Mycobacterium orygis (Prokaryotes > Bacteria > Actinomycetota > Mycobacterium)
Derived from the reference map by orthology, which does not show that the pathway is active here.
Only part of this genome's gene assignments is listed here.
Class: Metabolism > Carbohydrate metabolism

The pentose phosphate pathway is a process of glucose turnover that produces NADPH as reducing equivalents and pentoses as essential parts of nucleotides. There are two different phases in the pathway. One is irreversible oxidative phase in which glucose-6P is converted to ribulose-5P by oxidative decarboxylation, and NADPH is generated. The other is reversible non-oxidative phase in which phosphorylated sugars are interconverted to generate xylulose-5P, ribulose-5P, and ribose-5P. Phosphoribosyl pyrophosphate (PRPP) formed from ribose-5P is an activated compound used in the biosynthesis of histidine and purine/pyrimidine nucleotides. This pathway map also shows the Entner-Doudoroff pathway where 6-P-gluconate is dehydrated and then cleaved into pyruvate and glyceraldehyde-3P.

Pentose phosphate pathway (Pentose phosphate cycle) (module M00004, complete in this genome):
1. beta-D-Glucose 6-phosphate => D-Glucono-1,5-lactone 6-phosphate. beta-D-Glucose 6-phosphate + NADP+ <=> D-Glucono-1,5-lactone 6-phosphate + NADPH + H+ (R02736, EC 1.1.1.363, 1.1.1.49). Catalysed by glucose-6-phosphate 1-dehydrogenase: MO_001204, zwf (MO_001554). Alternatively: beta-D-Glucose 6-phosphate + NAD+ <=> D-Glucono-1,5-lactone 6-phosphate + NADH + H+ (R10907, EC 1.1.1.363). Catalysed by glucose-6-phosphate 1-dehydrogenase: MO_001204, zwf.
2. D-Glucono-1,5-lactone 6-phosphate => 6-Phospho-D-gluconate. D-Glucono-1,5-lactone 6-phosphate + H2O <=> 6-Phospho-D-gluconate (R02035, EC 3.1.1.31). Catalysed by 6-phosphogluconolactonase: pgl (MO_001552).
3. 6-Phospho-D-gluconate => D-Ribulose 5-phosphate. 6-Phospho-D-gluconate + NADP+ <=> D-Ribulose 5-phosphate + CO2 + NADPH + H+ (R01528, EC 1.1.1.44). Catalysed by 6-phosphogluconate dehydrogenase: gnd (MO_001205), gndA (MO_001941). Alternatively: 6-Phospho-D-gluconate + NAD+ <=> D-Ribulose 5-phosphate + CO2 + NADH + H+ (R10221, EC 1.1.1.343). Catalysed by 6-phosphogluconate dehydrogenase: gnd, gndA.
4. D-Ribulose 5-phosphate <=> D-Xylulose 5-phosphate (R01529, EC 5.1.3.1). Catalysed by ribulose-phosphate 3-epimerase: rpe (MO_001514).
5. From the product of step 3: D-Ribulose 5-phosphate <=> D-Ribose 5-phosphate. D-Ribose 5-phosphate <=> D-Ribulose 5-phosphate (R01056, EC 5.3.1.6). Catalysed by ribose 5-phosphate isomerase B: MO_002588.
6. D-Ribose 5-phosphate + D-Xylulose 5-phosphate <=> Sedoheptulose 7-phosphate + D-Glyceraldehyde 3-phosphate. Sedoheptulose 7-phosphate + D-Glyceraldehyde 3-phosphate <=> D-Ribose 5-phosphate + D-Xylulose 5-phosphate (R01641, EC 2.2.1.1). Catalysed by transketolase: tkt (MO_001556).
7. Sedoheptulose 7-phosphate + D-Glyceraldehyde 3-phosphate <=> D-Erythrose 4-phosphate + D-Fructose 6-phosphate (R08575, EC 2.2.1.2). Catalysed by transaldolase: tal (MO_001555).
8. D-Erythrose 4-phosphate + D-Xylulose 5-phosphate <=> D-Fructose 6-phosphate + D-Glyceraldehyde 3-phosphate. D-Fructose 6-phosphate + D-Glyceraldehyde 3-phosphate <=> D-Erythrose 4-phosphate + D-Xylulose 5-phosphate (R01067, EC 2.2.1.1). Catalysed by transketolase: tkt.
9. D-Fructose 6-phosphate <=> alpha-D-Glucose 6-phosphate. alpha-D-Glucose 6-phosphate <=> D-Fructose 6-phosphate (R13199, EC 5.3.1.9). Catalysed by glucose-6-phosphate isomerase: pgi (MO_001009).
10. alpha-D-Glucose 6-phosphate <=> beta-D-Glucose 6-phosphate (R02739, EC 5.3.1.9). Catalysed by glucose-6-phosphate isomerase: pgi.

Formaldehyde assimilation, ribulose monophosphate pathway (module M00345, partly present):
1. D-Ribulose 5-phosphate + Formaldehyde <=> D-arabino-Hex-3-ulose 6-phosphate. Reaction R05338.
2. D-arabino-Hex-3-ulose 6-phosphate <=> D-Fructose 6-phosphate. Reaction R05339.
3. D-Fructose 6-phosphate => D-Fructose 1,6-bisphosphate. ATP + D-Fructose 6-phosphate <=> ADP + D-Fructose 1,6-bisphosphate (R00756, EC 2.7.1.11). Catalysed by 6-phosphofructokinase 2: MO_002131; ATP-dependent phosphofructokinase / diphosphate-dependent phosphofructokinase: MO_003152.
4. D-Fructose 1,6-bisphosphate <=> D-Glyceraldehyde 3-phosphate. D-Fructose 1,6-bisphosphate <=> Glycerone phosphate + D-Glyceraldehyde 3-phosphate (R01068, EC 4.1.2.13). Catalysed by fructose-bisphosphate aldolase, class II: fbaA (MO_000384).

Further reactions:
- D-Ribose 5-phosphate <=> 5-Phospho-alpha-D-ribose 1-diphosphate. ATP + D-Ribose 5-phosphate <=> AMP + 5-Phospho-alpha-D-ribose 1-diphosphate (R01049, EC 2.7.6.1). Catalysed by ribose-phosphate pyrophosphokinase: MO_001092.
- D-Fructose 6-phosphate <=> D-Fructose 1,6-bisphosphate. Diphosphate + D-Fructose 6-phosphate <=> Orthophosphate + D-Fructose 1,6-bisphosphate (R00764, EC 2.7.1.90). Catalysed by ATP-dependent phosphofructokinase / diphosphate-dependent phosphofructokinase: MO_003152.
- D-Fructose 1,6-bisphosphate => D-Fructose 6-phosphate. D-Fructose 1,6-bisphosphate + H2O <=> D-Fructose 6-phosphate + Orthophosphate (R00762, EC 3.1.3.11). Catalysed by fructose-1,6-bisphosphatase II: glpX (MO_001182).
- alpha-D-Glucose 6-phosphate <=> beta-D-Fructose 6-phosphate (R02740, EC 5.3.1.9). Catalysed by glucose-6-phosphate isomerase: pgi.
- D-Ribose <=> D-Ribose 5-phosphate. ATP + D-Ribose <=> ADP + D-Ribose 5-phosphate (R01051, EC 2.7.1.15). Catalysed by ribokinase: rbsK (MO_002556).
- alpha-D-Ribose 1-phosphate <=> D-Ribose 5-phosphate (R01057, EC 5.4.2.2). Catalysed by phosphoglucomutase: pgm (MO_003214).
- 2-Deoxy-D-ribose 5-phosphate <=> D-Glyceraldehyde 3-phosphate. 2-Deoxy-D-ribose 5-phosphate <=> D-Glyceraldehyde 3-phosphate + Acetaldehyde (R01066, EC 4.1.2.4). Catalysed by deoxyribose-phosphate aldolase: deoC (MO_000506).
- Deoxyribose <=> 2-Deoxy-D-ribose 5-phosphate. 2-Deoxy-D-ribose 5-phosphate + ADP <=> Deoxyribose + ATP (R02750, EC 2.7.1.15). Catalysed by ribokinase: rbsK.

Modules complete in this genome:
- Pentose phosphate pathway (Pentose phosphate cycle) (M00004)
- PRPP biosynthesis, ribose-5P => PRPP (M00005)
- Pentose phosphate pathway, oxidative phase, glucose-6P => ribulose-5P (M00006)
- Pentose phosphate pathway, non-oxidative phase, fructose-6P => ribose-5P (M00007)
